A KEGG organism pathway
Organism: Mycolicibacterium doricum (Prokaryotes > Bacteria > Actinomycetota > Mycolicibacterium)
Projected from a reference pathway through KEGG orthologs, so not all of it need apply to this organism.

## Reactions
* L-Tyrosine => L-Tyrosyl-tRNA(Tyr). ATP + L-Tyrosine + tRNA(Tyr) <=> AMP + Diphosphate + L-Tyrosyl-tRNA(Tyr) (R02918, EC 6.1.1.1). Catalysed by tyrosyl-tRNA synthetase: tyrS (MDOR_21580).
* L-Alanine => L-Alanyl-tRNA. ATP + L-Alanine + tRNA(Ala) <=> AMP + Diphosphate + L-Alanyl-tRNA (R03038, EC 6.1.1.7). Catalysed by alanyl-tRNA synthetase: alaS (MDOR_16330).
* L-Arginine => L-Arginyl-tRNA(Arg). ATP + L-Arginine + tRNA(Arg) <=> AMP + Diphosphate + L-Arginyl-tRNA(Arg) (R03646, EC 6.1.1.19). Catalysed by arginyl-tRNA synthetase: argS (MDOR_27510).
* L-Asparaginyl-tRNA(Asn) => L-Aspartyl-tRNA(Asn). L-Asparaginyl-tRNA(Asn) + L-Glutamate + Orthophosphate + ADP <=> L-Aspartyl-tRNA(Asn) + L-Glutamine + ATP + H2O (R04212, EC 6.3.5.6). Catalysed by aspartyl-tRNA(Asn)/glutamyl-tRNA(Gln) amidotransferase subunit A: gatA_1 (MDOR_12880), gatA_2 (MDOR_18050), MDOR_18070; aspartyl-tRNA(Asn)/glutamyl-tRNA(Gln) amidotransferase subunit B: gatB (MDOR_12900); aspartyl-tRNA(Asn)/glutamyl-tRNA(Gln) amidotransferase subunit C: gatC (MDOR_12870).
* L-Cysteine => L-Cysteinyl-tRNA(Cys). ATP + L-Cysteine + tRNA(Cys) <=> AMP + Diphosphate + L-Cysteinyl-tRNA(Cys) (R03650, EC 6.1.1.16). Catalysed by cysteinyl-tRNA synthetase: cysS (MDOR_32610).
* Glutaminyl-tRNA => L-Glutamyl-tRNA(Gln). Glutaminyl-tRNA + L-Glutamate + Orthophosphate + ADP <=> L-Glutamyl-tRNA(Gln) + L-Glutamine + ATP + H2O (R03905, EC 6.3.5.7). Catalysed by aspartyl-tRNA(Asn)/glutamyl-tRNA(Gln) amidotransferase subunit A: gatA_1, gatA_2, MDOR_18070; aspartyl-tRNA(Asn)/glutamyl-tRNA(Gln) amidotransferase subunit B: gatB; aspartyl-tRNA(Asn)/glutamyl-tRNA(Gln) amidotransferase subunit C: gatC.
* Glycine => Glycyl-tRNA(Gly). ATP + Glycine + tRNA(Gly) <=> AMP + Diphosphate + Glycyl-tRNA(Gly) (R03654, EC 6.1.1.14). Catalysed by glycyl-tRNA synthetase: glyS (MDOR_25500).
* L-Histidine => L-Histidyl-tRNA(His). ATP + L-Histidine + tRNA(His) <=> AMP + Diphosphate + L-Histidyl-tRNA(His) (R03655, EC 6.1.1.21). Catalysed by histidyl-tRNA synthetase: hisS (MDOR_16090).
* L-Isoleucine => L-Isoleucyl-tRNA(Ile). ATP + L-Isoleucine + tRNA(Ile) <=> AMP + Diphosphate + L-Isoleucyl-tRNA(Ile) (R03656, EC 6.1.1.5). Catalysed by isoleucyl-tRNA synthetase: ileS (MDOR_22760).
* L-Leucine => L-Leucyl-tRNA. ATP + L-Leucine + tRNA(Leu) <=> AMP + Diphosphate + L-Leucyl-tRNA (R03657, EC 6.1.1.4). Catalysed by leucyl-tRNA synthetase: leuS (MDOR_38120).
* L-Lysine => L-Lysyl-tRNA. ATP + L-Lysine + tRNA(Lys) <=> AMP + Diphosphate + L-Lysyl-tRNA (R03658, EC 6.1.1.6). Catalysed by lysyl-tRNA synthetase, class II: lysX (MDOR_21820), lysS (MDOR_32820).
* L-Methionine => L-Methionyl-tRNA. ATP + L-Methionine + tRNA(Met) <=> AMP + Diphosphate + L-Methionyl-tRNA (R03659, EC 6.1.1.10). Catalysed by methionyl-tRNA synthetase: metG (MDOR_29990).
* L-Methionyl-tRNA + 10-Formyltetrahydrofolate <=> Tetrahydrofolate + N-Formylmethionyl-tRNA (R03940, EC 2.1.2.9). Catalysed by methionyl-tRNA formyltransferase: fmt (MDOR_16650).
* L-Phenylalanine => L-Phenylalanyl-tRNA(Phe). ATP + L-Phenylalanine + tRNA(Phe) <=> AMP + Diphosphate + L-Phenylalanyl-tRNA(Phe) (R03660, EC 6.1.1.20). Catalysed by phenylalanyl-tRNA synthetase alpha chain: pheS (MDOR_21740); phenylalanyl-tRNA synthetase beta chain: pheT (MDOR_21730).
* L-Proline => L-Prolyl-tRNA(Pro). ATP + L-Proline + tRNA(Pro) <=> AMP + Diphosphate + L-Prolyl-tRNA(Pro) (R03661, EC 6.1.1.15). Catalysed by prolyl-tRNA synthetase: proS (MDOR_14400).
* L-Serine => L-Seryl-tRNA(Ser). ATP + L-Serine + tRNA(Ser) <=> AMP + Diphosphate + L-Seryl-tRNA(Ser) (R03662, EC 6.1.1.11). Catalysed by seryl-tRNA synthetase: serS (MDOR_35690).
* L-Threonine => L-Threonyl-tRNA(Thr). ATP + L-Threonine + tRNA(Thr) <=> AMP + Diphosphate + L-Threonyl-tRNA(Thr) (R03663, EC 6.1.1.3). Catalysed by threonyl-tRNA synthetase: thrS (MDOR_15820).
* L-Tryptophan => L-Tryptophanyl-tRNA(Trp). ATP + L-Tryptophan + tRNA(Trp) <=> AMP + Diphosphate + L-Tryptophanyl-tRNA(Trp) (R03664, EC 6.1.1.2). Catalysed by tryptophanyl-tRNA synthetase: trpS (MDOR_07990).
* L-Valine => L-Valyl-tRNA(Val). ATP + L-Valine + tRNA(Val) <=> AMP + Diphosphate + L-Valyl-tRNA(Val) (R03665, EC 6.1.1.9). Catalysed by valyl-tRNA synthetase: valS (MDOR_26180).
* L-Aspartate => L-Aspartyl-tRNA(Asp). tRNA(Asp) + L-Aspartate + ATP <=> L-Aspartyl-tRNA(Asp) + Diphosphate + AMP (R05577, EC 6.1.1.12). Catalysed by aspartyl-tRNA synthetase: aspS (MDOR_16230).
* L-Glutamate => L-Glutamyl-tRNA(Glu). tRNA(Glu) + L-Glutamate + ATP <=> L-Glutamyl-tRNA(Glu) + Diphosphate + AMP (R05578, EC 6.1.1.17). Catalysed by glutamyl-tRNA synthetase: gltX_1 (MDOR_13060), gltX_2 (MDOR_34460).
* L-Serine => L-Seryl-tRNA(Sec). ATP + L-Serine + tRNA(Sec) <=> AMP + Diphosphate + L-Seryl-tRNA(Sec) (R08218, EC 6.1.1.11). Catalysed by seryl-tRNA synthetase: serS.
* L-Seryl-tRNA(Sec) => L-Selenocysteinyl-tRNA(Sec). L-Seryl-tRNA(Sec) + Selenophosphoric acid <=> L-Selenocysteinyl-tRNA(Sec) + Orthophosphate (R08219, EC 2.9.1.1). Catalysed by L-seryl-tRNA(Ser) seleniumtransferase: selA (MDOR_36890).

## Other genes on the map
* MDOR_t00080: tRNA-Ala [K14218]
* MDOR_t00310: tRNA-Ala [K14218]
* MDOR_t00490: tRNA-Ala [K14218]
* MDOR_t00240: tRNA-Arg [K14219]
* MDOR_t00280: tRNA-Arg [K14219]
* MDOR_t00320: tRNA-Arg [K14219]
* MDOR_t00440: tRNA-Arg [K14219]
* MDOR_t00210: tRNA-Asn [K14220]
* MDOR_t00340: tRNA-Asp [K14221]
* MDOR_t00120: tRNA-Cys [K14222]
* MDOR_t00160: tRNA-Cys [K14222]
* MDOR_t00380: tRNA-Cys [K14222]
* MDOR_t00090: tRNA-Gln [K14223]
* MDOR_t00300: tRNA-Gln [K14223]
* MDOR_t00100: tRNA-Glu [K14224]
* MDOR_t00350: tRNA-Glu [K14224]
* MDOR_t00010: tRNA-Gly [K14225]
* MDOR_t00130: tRNA-Gly [K14225]
* MDOR_t00230: tRNA-Gly [K14225]
* MDOR_t00250: tRNA-His [K14226]
* MDOR_t00480: tRNA-Ile [K14227]
* MDOR_t00170: tRNA-Leu [K14228]
* MDOR_t00180: tRNA-Leu [K14228]
* MDOR_t00270: tRNA-Leu [K14228]
* MDOR_t00290: tRNA-Leu [K14228]
* MDOR_t00500: tRNA-Leu [K14228]
* MDOR_t00260: tRNA-Lys [K14229]
* MDOR_t00360: tRNA-Lys [K14229]
* MDOR_t00040: tRNA-Met [K14230]
* MDOR_t00070: tRNA-Met [K14230]
* MDOR_t00200: tRNA-Met [K14230]
* MDOR_t00330: tRNA-Phe [K14231]
* MDOR_t00150: tRNA-Pro [K14232]
* MDOR_t00220: tRNA-Pro [K14232]
* MDOR_t00400: tRNA-Pro [K14232]
* MDOR_t00420: tRNA-Ser [K14233]
* MDOR_t00430: tRNA-Ser [K14233]
* MDOR_t00450: tRNA-Ser [K14233]
* MDOR_t00460: tRNA-Ser [K14233]
* MDOR_t00030: tRNA-Thr [K14234]
* MDOR_t00370: tRNA-Thr [K14234]
* MDOR_t00390: tRNA-Thr [K14234]
* MDOR_t00050: tRNA-Trp [K14235]
* MDOR_t00020: tRNA-Tyr [K14236]
* MDOR_t00110: tRNA-Val [K14237]
* MDOR_t00140: tRNA-Val [K14237]
* MDOR_t00190: tRNA-Val [K14237]
* MDOR_t00470: tRNA-Sec [K14238]

The pathway described above: Aminoacyl-tRNA biosynthesis - Mycolicibacterium doricum
KEGG pathway mdr00970
Class: Genetic Information Processing > Translation
